# Phenylalanine, tyrosine and tryptophan biosynthesis - Candidatus Hodgkinia cicadicola TETULN
KEGG pathway hct00400
Organism: Candidatus Hodgkinia cicadicola TETULN (Prokaryotes > Bacteria > Alphaproteobacteria > Hodgkinia)
The steps and any description are KEGG's general ones. This genome's genes are matched to them by orthology.
Class: Metabolism > Amino acid metabolism

## Reactions
  Phenylpyruvate <=> L-Phenylalanine. L-Phenylalanine + 2-Oxoglutarate <=> Phenylpyruvate + L-Glutamate (R00694, EC 2.6.1.9). Catalysed by histidinol-phosphate aminotransferase: hisC (HCTETULN_159).
  3-(4-Hydroxyphenyl)pyruvate <=> L-Tyrosine. L-Tyrosine + 2-Oxoglutarate <=> 3-(4-Hydroxyphenyl)pyruvate + L-Glutamate (R00734, EC 2.6.1.9). Catalysed by histidinol-phosphate aminotransferase: hisC.
